Lysine biosynthesis - Bordetella pseudohinzii
KEGG pathway bpdz00300
Organism: Bordetella pseudohinzii (Prokaryotes > Bacteria > Betaproteobacteria > Bordetella)
Projected from a reference pathway through KEGG orthologs, so not all of it need apply to this organism.
Class: Metabolism > Amino acid metabolism

Lysine biosynthesis, succinyl-DAP pathway, aspartate => lysine (module M00016, complete in this genome)
1. L-Aspartate => 4-Phospho-L-aspartate. ATP + L-Aspartate <=> ADP + 4-Phospho-L-aspartate (R00480, EC 2.7.2.4). Catalysed by aspartate kinase: BBN53_15600.
2. 4-Phospho-L-aspartate => L-Aspartate 4-semialdehyde. L-Aspartate 4-semialdehyde + Orthophosphate + NADP+ <=> 4-Phospho-L-aspartate + NADPH + H+ (R02291, EC 1.2.1.11). Catalysed by aspartate-semialdehyde dehydrogenase: BBN53_12820.
3. L-Aspartate 4-semialdehyde => (2S,4S)-4-Hydroxy-2,3,4,5-tetrahydrodipicolinate. L-Aspartate 4-semialdehyde + Pyruvate <=> (2S,4S)-4-Hydroxy-2,3,4,5-tetrahydrodipicolinate + H2O (R10147, EC 4.3.3.7). Catalysed by 4-hydroxy-tetrahydrodipicolinate synthase: BBN53_16660, BBN53_20045, BBN53_15765.
4. (2S,4S)-4-Hydroxy-2,3,4,5-tetrahydrodipicolinate => 2,3,4,5-Tetrahydrodipicolinate. 2,3,4,5-Tetrahydrodipicolinate + NAD+ + H2O <=> (2S,4S)-4-Hydroxy-2,3,4,5-tetrahydrodipicolinate + NADH + H+ (R04198, EC 1.17.1.8). Catalysed by 4-hydroxy-tetrahydrodipicolinate reductase: BBN53_16760. Alternatively: 2,3,4,5-Tetrahydrodipicolinate + NADP+ + H2O <=> (2S,4S)-4-Hydroxy-2,3,4,5-tetrahydrodipicolinate + NADPH + H+ (R04199, EC 1.17.1.8). Catalysed by 4-hydroxy-tetrahydrodipicolinate reductase: BBN53_16760.
5. 2,3,4,5-Tetrahydrodipicolinate => N-Succinyl-2-L-amino-6-oxoheptanedioate. Succinyl-CoA + 2,3,4,5-Tetrahydrodipicolinate + H2O <=> CoA + N-Succinyl-2-L-amino-6-oxoheptanedioate (R04365, EC 2.3.1.117). Catalysed by 2,3,4,5-tetrahydropyridine-2,6-dicarboxylate N-succinyltransferase: BBN53_12565.
6. N-Succinyl-2-L-amino-6-oxoheptanedioate <=> N-Succinyl-LL-2,6-diaminoheptanedioate. N-Succinyl-LL-2,6-diaminoheptanedioate + 2-Oxoglutarate <=> N-Succinyl-2-L-amino-6-oxoheptanedioate + L-Glutamate (R04475, EC 2.6.1.17). Catalysed by acetylornithine/N-succinyldiaminopimelate aminotransferase: BBN53_00320, BBN53_07770; N-succinyldiaminopimelate aminotransferase: BBN53_12560.
7. N-Succinyl-LL-2,6-diaminoheptanedioate => LL-2,6-Diaminoheptanedioate. N-Succinyl-LL-2,6-diaminoheptanedioate + H2O <=> Succinate + LL-2,6-Diaminoheptanedioate (R02734, EC 3.5.1.18). Catalysed by succinyl-diaminopimelate desuccinylase: BBN53_12570.
8. LL-2,6-Diaminoheptanedioate <=> meso-2,6-Diaminoheptanedioate (R02735, EC 5.1.1.7). Catalysed by diaminopimelate epimerase: BBN53_19815.
9. meso-2,6-Diaminoheptanedioate => L-Lysine. meso-2,6-Diaminoheptanedioate <=> L-Lysine + CO2 (R00451, EC 4.1.1.20). Catalysed by diaminopimelate decarboxylase: BBN53_20345.

Further reactions
2-Oxoadipate <=> L-2-Aminoadipate. L-2-Aminoadipate + 2-Oxoglutarate <=> 2-Oxoadipate + L-Glutamate (R01939, EC 2.6.1.39). Catalysed by 2-aminoadipate transaminase: BBN53_20055, BBN53_19540.
meso-2,6-Diaminoheptanedioate => UDP-N-acetylmuramoyl-L-alanyl-gamma-D-glutamyl-meso-2,6-diaminopimelate. ATP + UDP-N-acetylmuramoyl-L-alanyl-D-glutamate + meso-2,6-Diaminoheptanedioate <=> ADP + Orthophosphate + UDP-N-acetylmuramoyl-L-alanyl-gamma-D-glutamyl-meso-2,6-diaminopimelate (R02788, EC 6.3.2.13). Catalysed by MurE/MurF fusion protein: BBN53_03325.
UDP-N-acetylmuramoyl-L-alanyl-gamma-D-glutamyl-meso-2,6-diaminopimelate => UDP-N-acetylmuramoyl-L-alanyl-D-glutamyl-6-carboxy-L-lysyl-D-alanyl-D-alanine. ATP + UDP-N-acetylmuramoyl-L-alanyl-gamma-D-glutamyl-meso-2,6-diaminopimelate + D-Alanyl-D-alanine <=> ADP + Orthophosphate + UDP-N-acetylmuramoyl-L-alanyl-D-glutamyl-6-carboxy-L-lysyl-D-alanyl-D-alanine (R04617, EC 6.3.2.10). Catalysed by MurE/MurF fusion protein: BBN53_03325.
L-Homoserine <=> L-Aspartate 4-semialdehyde. L-Homoserine + NAD+ <=> L-Aspartate 4-semialdehyde + NADH + H+ (R01773, EC 1.1.1.3). Catalysed by homoserine dehydrogenase: BBN53_07430.
L-Homoserine <=> L-Aspartate 4-semialdehyde. L-Homoserine + NADP+ <=> L-Aspartate 4-semialdehyde + NADPH + H+ (R01775, EC 1.1.1.3). Catalysed by homoserine dehydrogenase: BBN53_07430.

Modules complete in this genome
Lysine biosynthesis, succinyl-DAP pathway, aspartate => lysine (M00016)
